Organism: Thalassospira profundimaris. Proteins placed by automatic annotation (unreviewed entries).

Sub-pathway: phosphatidylglycerol from CDP-diacylglycerol
Step 2 of 2: phosphatidylglycerophosphatase (EC 3.1.3.27). Genes: TH30_07450 (A0A367X0V1), TH25_05860 (A0A367XFW9)
  a 1,2-diacyl-sn-glycero-3-phospho-(1'-sn-glycero-3'-phosphate) + H2O = a 1,2-diacyl-sn-glycero-3-phospho-(1'-sn-glycerol) + phosphate [RHEA:33751]

Pathway: phosphatidylglycerol biosynthesis (phospholipid metabolism) in Thalassospira profundimaris.
